Fatty acid degradation - Candidatus Nitrososphaera gargensis
KEGG pathway nga00071
Organism: Candidatus Nitrososphaera gargensis (Prokaryotes > Archaea > Nitrososphaerota > Nitrososphaera)
Derived from the reference map by orthology, which does not show that the pathway is active here.
Class: Metabolism > Lipid metabolism

[Reactions]
3-Oxohexanoyl-CoA <=> Butanoyl-CoA + Acetyl-CoA. Acetyl-CoA + Butanoyl-CoA <=> CoA + 3-Oxohexanoyl-CoA (R01177, EC 2.3.1.9). Catalysed by acetyl-CoA C-acetyltransferase: Ngar_c00180, Ngar_c17490.
Acetoacetyl-CoA <=> Acetyl-CoA. 2 Acetyl-CoA <=> CoA + Acetoacetyl-CoA (R00238, EC 2.3.1.9). Catalysed by acetyl-CoA C-acetyltransferase: Ngar_c00180, Ngar_c17490.
Primary alcohol <=> Aldehyde. Primary alcohol + NAD+ <=> Aldehyde + NADH + H+ (R00623, EC 1.1.1.1). Catalysed by alcohol dehydrogenase, propanol-preferring: adh2 (Ngar_c04840), adh3 (Ngar_c20250), adh4 (Ngar_c26800).
